One subsystem of Nitrospira sp. isolate NOB03 (Dengtongchu/Genome-metabolic-model), a genome-scale metabolic model of Nitrospira sp.: 5 reactions and 5 genes.
The model file names no subsystems; reactions are grouped by the subsystem or pathway that their identifiers have in BiGG, VMH, KEGG or MetaCyc, so a group may be only a fragment of its pathway.

1. ALAS
   Glycine + H+ + Succinyl-CoA <-> 5-Amino-4-oxopentanoate + CO2 + CoA  (cytosol)

2. CHOLD3
   Choline + NADP+ -> Betaine aldehyde + H+ + NADPH  (cytosol)

3. Betaine-aldehyde dehydrogenase, EC 1.2.1.8
   Betaine aldehyde + H2O + NAD+ -> Glycine betaine + 2 H+ + NADH  (cytosol)
   Genes: MEX5217850_1

4. Glycine-cleavage complex, EC 1.4.4.2
   Glycine + H+ + Lipoylprotein S2X -> S Aminomethyldihydrolipoylprotein CH6NS2X + CO2  (cytosol)
   Genes: MEX5216915_1 or MEX5218233_1

5. 2-Oxobutanoate dehydrogenase, cytosolic
   2-Oxobutanoate + CoA + NAD+ -> CO2 + NADH + Propanoyl-CoA  (cytosol)
   Genes: (MEX5218364_1 and MEX5218366_1) or (MEX5216915_1 and MEX5218364_1 and MEX5218366_1)

Subsystem: Glycine, serine and threonine metabolism